D-ribose degradation in Yoonia ponticola

Class: Carbohydrate metabolism. Proteins placed by automatic annotation (unreviewed entries).

Sub-pathway: D-ribose 5-phosphate from beta-D-ribopyranose
Step 2 of 2: ribokinase (EC 2.7.1.15). Genes: rbsK (FHS72_000934, A0A7W9EX24)
  D-ribose + ATP = D-ribose 5-phosphate + ADP + H(+) [RHEA:13697]
